Organism: Xenopus tropicalis

Receptors in cell-cell communication lists:
1. LOC101732366: listed by ConnectomeDB2025; inferred from the human pair; PMID 39455836
2. cd44: listed by ConnectomeDB2025; inferred from the human pair; PMID 29519253
3. egfr: listed by ConnectomeDB2025; inferred from the human pair; PMID 33706413

Ligand: gpnmb